# Fanconi anemia pathway - Mastomys coucha (southern multimammate mouse)
KEGG pathway mcoc03460
Organism: Mastomys coucha (southern multimammate mouse) (Eukaryotes > Animals > Mammals > Rodents)
Genes are placed on KEGG's reference pathway by orthology. The organism may not use every step.
Class: Genetic Information Processing > Replication and repair

## Interactions and regulation (reference wiring, genes placed by orthology)
The complex of Atrip + Atr phosphorylates Fancm, Fanca, Fancg and Fanci.
Fancm binds Faap24 and Cenps/Cenpx.
Faap24 binds Telo2.
Telo2 activates Atr.
Atr phosphorylates Brca1.
The complex of Usp1 + Wdr48 inhibits Fancl.
The complex of Fancm + Fancg + Fancl + Faap100 + Fanca + Fancb + Ube2t + Cenps/Cenpx + Fancc + Faap24 + Hes1 + Fance + Fancf ubiquitinates Fanci and Fancd2.
Fancd2 activates Brca2 and Fan1.
Brca2 activates Rad51.
Fan1 activates the complex of Mlh1 + Pms2.
The complex of Blm + Rmi1 + Rmi2 + Top3a/Top3b binds Fancm and Rpa1/Rpa2/Rpa3.
Brip1 binds the complex of Palb2 + Brca2.
Brip1 activates the complex of Mlh1 + Pms2.
The complex of Palb2 + Brca2 activates Rad51c.

## Genes
Rev3l (116074876): DNA polymerase zeta catalytic subunit isoform X1 [K02350; EC 2.7.7.7]
Top3a (116079132): DNA topoisomerase 3-alpha isoform X1 [K03165; EC 5.6.2.1]
Top3b (116085638): DNA topoisomerase 3-beta-1 isoform X1 [K03165; EC 5.6.2.1]
Polh (116074851): DNA polymerase eta isoform X1 [K03509; EC 2.7.7.7]
Poli (116087321): DNA polymerase iota isoform X1 [K03510; EC 2.7.7.7]
Polk (116083555): DNA polymerase kappa isoform X1 [K03511; EC 2.7.7.7]
Rev1 (116088328): DNA repair protein REV1 isoform X1 [K03515; EC 2.7.7.-]
Rad51 (116090710): DNA repair protein RAD51 homolog 1 [K04482]
Hes1 (116085780): transcription factor HES-1 [K06054]
Atr (116072586): serine/threonine-protein kinase ATR [K06640; EC 2.7.11.1]
Rpa1 (116078699): replication protein A 70 kDa DNA-binding subunit [K07466]
Mlh1 (116072734): DNA mismatch repair protein Mlh1 isoform X1 [K08734]
Brca2 (116068815): breast cancer type 2 susceptibility protein isoform X1 [K08775]
Mus81 (116103392): crossover junction endonuclease MUS81 [K08991; EC 3.1.22.-]
Slx4 (116084122): structure-specific endonuclease subunit SLX4 isoform X1 [K10484]
Brca1 (116078743): breast cancer type 1 susceptibility protein [K10605; EC 2.3.2.27]
Fancl (116070634): E3 ubiquitin-protein ligase FANCL isoform X1 [K10606; EC 2.3.2.27]
Rpa2 (116096772): replication protein A 32 kDa subunit [K10739]
Rpa3 (116098571): replication protein A 14 kDa subunit [K10740]
Ercc4 (116085410): DNA repair endonuclease XPF isoform X1 [K10848; EC 3.1.-.-]
Ercc1 (116101750): DNA excision repair protein ERCC-1 isoform X1 [K10849]
Pms2 (116068725): mismatch repair endonuclease PMS2 isoform X1 [K10858]
Rad51c (116077433): DNA repair protein RAD51 homolog 3 isoform X1 [K10870]
Eme1 (116077043): crossover junction endonuclease EME1 [K10882; EC 3.1.22.-]
Eme2 (116078622): probable crossover junction endonuclease EME2 isoform X1 [K10883]
Fanca (116070360): Fanconi anemia group A protein isoform X1 [K10888]
Fancb (116090482): Fanconi anemia group B protein [K10889]
Fancc (116081699): Fanconi anemia group C protein isoform X1 [K10890]
Fancd2 (116099403): Fanconi anemia group D2 protein [K10891]
Fance (116075195): Fanconi anemia group E protein [K10892]
Fancf (116102284): Fanconi anemia group F protein [K10893]
Fancg (116095876): Fanconi anemia group G protein isoform X1 [K10894]
Fanci (116102434): Fanconi anemia group I protein isoform X1 [K10895]
Fancm (116079662): LOW QUALITY PROTEIN: Fanconi anemia group M protein [K10896]
Palb2 (116102913): partner and localizer of BRCA2 isoform X1 [K10897]
Faap24 (116102032): Fanconi anemia core complex-associated protein 24 [K10898]
Blm (116102467): Bloom syndrome protein isoform X1 [K10901; EC 5.6.2.4]
Atrip (116073751): ATR-interacting protein isoform X1 [K10905]
Rmi1 (116081812): recQ-mediated genome instability protein 1 [K10990]
Faap100 (116078805): Fanconi anemia core complex-associated protein 100 [K10993]
Telo2 (116077533): telomere length regulation protein TEL2 homolog isoform X1 [K11137]
Cenps (116097029): centromere protein S isoform X1 [K11511]
Usp1 (116096272): ubiquitin carboxyl-terminal hydrolase 1 isoform X1 [K11832; EC 3.4.19.12]
Ube2t (116099651): ubiquitin-conjugating enzyme E2 T [K13960; EC 2.3.2.23]
Slx1a (116102966): structure-specific endonuclease subunit SLX1 [K15078; EC 3.6.1.-]
Cenpx (116078574): centromere protein X [K15360]
Wdr48 (116073925): WD repeat-containing protein 48 isoform X1 [K15361]
Brip1 (116077032): Fanconi anemia group J protein isoform X1 [K15362; EC 5.6.2.3]
Fan1 (116102336): fanconi-associated nuclease 1 [K15363; EC 3.1.21.-, 3.1.4.1]
Rmi2 (116085179): recQ-mediated genome instability protein 2 [K15365]
Poln (116069974): DNA polymerase nu isoform X1 [K16618; EC 2.7.7.7]
